Organism: Mus musculus (translated from human by orthology)

Regulation collected from pathway and interaction resources:
Phosphorylation at Ser351 by Mapkapk2 [PhosphoSite, REACH, RLIMS-P; PMID 27492266]; Mapk14 [PhosphoSite]
Phosphorylation at Ser371 by Mapkapk2 [PhosphoSite, REACH; PMID 27492266]; Mapk14 [PhosphoSite]
Phosphorylation at Ser487 by Mapk14 [PhosphoSite]
Phosphorylation at Thr488 by Mapk14 [PhosphoSite]
Phosphorylation at Ser492 by Mapk1 [HPRD, PhosphoSite, SIGNOR, phosphoELM; PMID 18694962, 22139079]; Mapk3 [HPRD, PhosphoSite, SIGNOR, phosphoELM; PMID 18694962, 22139079]; Mapk14 [PhosphoSite]
Phosphorylation at Ser606 by Cdk2 [PhosphoSite]

Target: Mrtfa
Identifier: Q8K4J6
Protein name: Myocardin-related transcription factor A